# essential tremor 5

Organism: Mus musculus
Source: Rat Genome Database disease ontology annotations
Evidence codes: ISO sequence orthology

An essential tremor that has material basis in heterozygous mutation in the TENM4 gene on chromosome 11q14.1.

Genes annotated directly (1):
- Tenm4 (teneurin transmembrane protein 4): ISO from OMIM; ISO from ClinVar PMID:25741868

Identifier: DOID:0111432
Synonyms: ETM5; hereditary essential tremor 5; TENM4-RELATED CONDITION
Parent terms: is a autosomal dominant disease; is a essential tremor
